Phosphatidylethanolamine biosynthesis in Rhizobium skierniewicense

Class: Phospholipid metabolism. Proteins placed by automatic annotation (unreviewed entries).

Sub-pathway: phosphatidylethanolamine from CDP-diacylglycerol
Step 2 of 2: phosphatidylserine decarboxylase (EC 4.1.1.65). Genes: psd (GGQ73_003980, A0A7W6G4Z9)
  a 1,2-diacyl-sn-glycero-3-phospho-L-serine + H(+) = a 1,2-diacyl-sn-glycero-3-phosphoethanolamine + CO2 [RHEA:20828]
